Organism: Kalanchoe fedtschenkoi
Source: KfedtschenkoiCyc enzyme list, placed on PMN pathways by enzyme name (computationally predicted pathway/genome database)

Reactions in order:
1. ammonium + L-glutamate + ATP => H+ + L-glutamine + ADP + phosphate (EC 6.3.1.2)
   enzyme: glutamine synthetase, encoded by Kaladp0076s0222, Kaladp0008s0580, Kaladp0278s0018, Kaladp0088s0112, Kaladp0055s0551, Kaladp0822s0015, Kaladp0095s0804, Kaladp0095s0806, Kaladp0039s0350, Kaladp0062s0062
2. 2-oxoglutarate + L-glutamine + 2 reduced ferredoxin [iron-sulfur] cluster + 2 H+ => 2 L-glutamate + 2 oxidized ferredoxin [iron-sulfur] cluster (EC 1.4.7.1)
   enzyme: glutamate dehydrogenase (ferredoxin), encoded by Kaladp0036s0119, Kaladp0037s0378

Genes (12): Kaladp0076s0222, Kaladp0008s0580, Kaladp0278s0018, Kaladp0088s0112, Kaladp0055s0551, Kaladp0822s0015, Kaladp0095s0804, Kaladp0095s0806, Kaladp0039s0350, Kaladp0062s0062, Kaladp0036s0119, Kaladp0037s0378

The pathway described above is: ammonia assimilation cycle II

Identifier: PWY-6964
Synonyms: GS/GOGAT pathway
Pathway class: Ammonia Assimilation
Part of: superpathway of ammonia assimilation (plants)
Evidence in the reference record: computational

Summary (from the reference record of this pathway):
The primary nitrogen assimilation routes in photosynthetic eukaryotes and prokaryotes are nitrogen fixation, nitrate assimilation, and ammonia assimilation. Ammonia is liberated by photorespiration, protein and amino acid metabolism, and the breakdown of nitrogen transport compounds. The rate of ammonia generation during photorespiration is about 10 times the rate of nitrate assimilation. The ammonia released from photorespiration is immediately re-assimilated via the ammonia assimilation cycle. The net result of this cycle is the conversion of one molecule of ammonia to one molecule of glutamate at the expense of one ATP molecule. The pathway includes two steps catalyzed by glutamine synthetase (GS) and glutamate synthase (also known as glutamine oxoglutarate aminotansferase or GOGAT), and thus is often referred to as the GS/GOGAT pathway. Two types of GOGAT are known in photosynthetic organisms - NADH-dependent, and ferredoxin-dependent. NADH-GOGAT is found in the nucleus of vascular plants, fungi, and diatoms (see ammonia assimilation cycle I). The ferredoxin-dependent enzyme is only found in Cyanobacteria and photosynthetic eukaryotes (this pathway). An NADPH-dependent version of GOGAT is found in non-photosynthetic bacteria and archaea (see ammonia assimilation cycle III).
